Organism: Anaerocolumna aminovalerica. Proteins placed by automatic annotation (unreviewed entries).

Sub-pathway: phenylpyruvate from prephenate
Step 1 of 1: prephenate dehydratase (EC 4.2.1.51); chorismate mutase (EC 5.4.99.5). Genes: SAMN04489757_111110 (A0A1I5F0L5)
  prephenate + H(+) = 3-phenylpyruvate + CO2 + H2O [RHEA:21648]
  chorismate = prephenate [RHEA:13897]

Pathway: L-phenylalanine biosynthesis (amino-acid biosynthesis) in Anaerocolumna aminovalerica.
